# Two-component system - Microbacterium caowuchunii
KEGG pathway mcaw02020
Organism: Microbacterium caowuchunii (Prokaryotes > Bacteria > Actinomycetota > Microbacterium)
Projected from a reference pathway through KEGG orthologs, so not all of it need apply to this organism.
Class: Environmental Information Processing > Signal transduction

Interactions and regulation (reference wiring, genes placed by orthology):
* Orthophosphate is linked to F6J84_08935 [phoR]/F6J84_08945 [phoR] (relation type not given).
* Orthophosphate is linked to F6J84_04040 [senX3] (relation type not given).
* F6J84_04040 [senX3] activates F6J84_04045 [regX3] by phosphorylation.
* F6J84_04045 [regX3] induces expression of pstS and F6J84_04040 [senX3].
* Potassium cation activates F6J84_06505 [kdpD].
* F6J84_06505 [kdpD] activates F6J84_06500 [kdpE] by phosphorylation.
* F6J84_06500 [kdpE] induces expression of kdpA, kdpB and kdpC.
* F6J84_11110 [mtrB] activates F6J84_11115 [mtrA] by phosphorylation.
* F6J84_11115 [mtrA] induces expression of dnaA.
* F6J84_08970 [vanSAc] activates F6J84_08965 [vanRAc] by phosphorylation.
* F6J84_08965 [vanRAc] induces expression of F6J84_00740 [vanX] and F6J84_00885 [vanY]/F6J84_08960 [vanY].

Genes:
* F6J84_08935: HAMP domain-containing histidine kinase [K07636; EC 2.7.13.3]
* F6J84_08945: PAS domain-containing sensor histidine kinase [K07636; EC 2.7.13.3]
* F6J84_04040: two-component sensor histidine kinase [K07768; EC 2.7.13.3]
* F6J84_04045: response regulator transcription factor [K07776]
* pstS (F6J84_03990): phosphate ABC transporter substrate-binding protein PstS [K02040]
* F6J84_06505: sensor histidine kinase KdpD [K07646; EC 2.7.13.3]
* F6J84_06500: response regulator [K07667]
* kdpA (F6J84_06520): potassium-transporting ATPase subunit KdpA [K01546]
* kdpB (F6J84_06515): potassium-transporting ATPase subunit KdpB [K01547; EC 7.2.2.6]
* kdpC (F6J84_06510): potassium-transporting ATPase subunit KdpC [K01548]
* F6J84_07300: heme A synthase [K02259; EC 1.17.99.9]
* F6J84_05850: PDZ domain-containing protein [K08372; EC 3.4.21.-]
* F6J84_11110: HAMP domain-containing histidine kinase [K07654; EC 2.7.13.3]
* F6J84_11115: response regulator transcription factor [K07670]
* dnaA (F6J84_00005): chromosomal replication initiator protein DnaA [K02313]
* F6J84_05480: metal ABC transporter substrate-binding protein [K11601]
* F6J84_05475: metal ABC transporter ATP-binding protein [K11603; EC 7.2.2.5]
* F6J84_05470: metal ABC transporter permease [K11602]
* F6J84_00145: DUF2156 domain-containing protein [K14205; EC 2.3.2.3]
* F6J84_08970: HAMP domain-containing histidine kinase [K18351; EC 2.7.13.3]
* F6J84_08965: response regulator transcription factor [K18352]
* F6J84_00740: M15 family metallopeptidase [K08641; EC 3.4.13.22]
* F6J84_00885: M15 family metallopeptidase [K07260; EC 3.4.17.14]
* F6J84_08960: M15 family metallopeptidase [K07260; EC 3.4.17.14]
* F6J84_03890: response regulator transcription factor [K07695]
* F6J84_09630: response regulator transcription factor [K07695]
* F6J84_05985: hypothetical protein [K02651]
* F6J84_03795: TadA family conjugal transfer-associated ATPase [K02283; EC 7.4.2.8]
* F6J84_05970: CpaF family protein [K02283; EC 7.4.2.8]
* F6J84_03800: pilus assembly protein TadB [K12510]
* F6J84_05975: type II secretion protein F [K12510]
* F6J84_05980: type II secretion system F family protein [K12511]
* F6J84_01265: glutamine synthetase [K01915; EC 6.3.1.2]
* glnA (F6J84_08300): type I glutamate--ammonia ligase [K01915; EC 6.3.1.2]
* glnA (F6J84_08335): type I glutamate--ammonia ligase [K01915; EC 6.3.1.2]
* F6J84_06290: acetyl-CoA C-acetyltransferase [K00626; EC 2.3.1.9]
* F6J84_14645: acetyl-CoA C-acetyltransferase [K00626; EC 2.3.1.9]
* glsA (F6J84_02520): glutaminase A [K01425; EC 3.5.1.2]
* F6J84_06545: glutaminase [K01425; EC 3.5.1.2]
* F6J84_03540: cytochrome ubiquinol oxidase subunit I [K00425; EC 7.1.1.7]
* cydB (F6J84_03535): cytochrome d ubiquinol oxidase subunit II [K00426; EC 7.1.1.7]
* F6J84_12445: low molecular weight phosphatase family protein [K25307; EC 3.1.3.48]
* F6J84_15125: low molecular weight phosphotyrosine protein phosphatase [K25307; EC 3.1.3.48]
* F6J84_02365: glycoside hydrolase family 6 protein [K01179; EC 3.2.1.4]
